Organism: Erigeron canadensis
Source: MapMan bin assignment (PLAZA 5.0)

Genes assigned to this bin (1):
- ECA233G2476

MapMan bin: Cytoskeleton organisation > actin and tubulin folding > Prefoldin co-chaperone complex > component PFD3
Identifier: 20.3.2.3
Parent bin: Cytoskeleton organisation > actin and tubulin folding > Prefoldin co-chaperone complex
